Histidine metabolism in Halothermothrix orenii H 168 H 168 DSM 9562
Subsystem of EMBL GEMs Halothermothrix orenii H 168 H 168 DSM 9562, a genome-scale metabolic model of Halothermothrix orenii H 168 H 168 DSM 9562. It holds 9 reactions and 10 genes.
The model file names no subsystems; reactions are grouped by the subsystem or pathway that their identifiers have in BiGG, VMH, KEGG or MetaCyc, so a group may be only a fragment of its pathway.

1. 1-(5-phosphoribosyl)-5-[(5-phosphoribosylamino)methylideneamino)imidazole-4-carboxamide isomerase, EC 5.3.1.16
   1-(5-Phosphoribosyl)-5-[(5-phosphoribosylamino)methylideneamino]imidazole-4-carboxamide ⇌ 5-[(5-phospho-1-deoxyribulos-1-ylamino)methylideneamino]-1-(5-phosphoribosyl)imidazole-4-carboxamide  (cytosol)
   Genes: WP_012635182.1

2. Imidazole-glycerol-3-phosphate synthase, EC 4.1.3.-
   L-Glutamine + 5-[(5-phospho-1-deoxyribulos-1-ylamino)methylideneamino]-1-(5-phosphoribosyl)imidazole-4-carboxamide → 5-Amino-1-(5-Phospho-D-ribosyl)imidazole-4-carboxamide + D-erythro-1-(Imidazol-4-yl)glycerol 3-phosphate + L-Glutamate + H+  (cytosol)
   Genes: WP_012635181.1 and WP_012635183.1

3. Imidazoleglycerol-phosphate dehydratase, EC 4.2.1.19
   D-erythro-1-(Imidazol-4-yl)glycerol 3-phosphate → H2O + 3-(Imidazol-4-yl)-2-oxopropyl phosphate  (cytosol)
   Genes: WP_012635180.1

4. Histidinol-phosphate transaminase, EC 2.6.1.9
   L-Glutamate + 3-(Imidazol-4-yl)-2-oxopropyl phosphate → 2-Oxoglutarate + L-Histidinol phosphate  (cytosol)
   Genes: WP_012635145.1

5. Histidinol-phosphatase, EC 3.1.3.15
   H2O + L-Histidinol phosphate → L-Histidinol + Phosphate  (cytosol)
   Genes: WP_012635180.1 or WP_012636089.1

6. Histidinol dehydrogenase, EC 1.1.1.23
   H2O + L-Histidinol + 2 NAD+ → 3 H+ + L-Histidine + 2 NADH  (cytosol)
   Genes: WP_012635179.1

7. Phosphoribosylpyrophosphate synthetase, EC 2.7.6.1
   ATP + Alpha-D-Ribose 5-phosphate ⇌ AMP + H+ + 5-Phospho-alpha-D-ribose 1-diphosphate  (cytosol)
   Genes: WP_015923837.1

8. ATP phosphoribosyltransferase, EC 2.4.2.17
   ATP + 5-Phospho-alpha-D-ribose 1-diphosphate → Diphosphate + 1-(5-Phosphoribosyl)-ATP  (cytosol)
   Genes: WP_012635178.1

9. Phosphoribosyl-ATP pyrophosphatase, EC 3.6.1.31
   H2O + 1-(5-Phosphoribosyl)-ATP → H+ + Diphosphate + 1-(5-Phosphoribosyl)-AMP  (cytosol)
   Genes: WP_012635184.1

Genes: WP_012635178.1, WP_012635179.1, WP_012635180.1, WP_012636089.1, WP_012635145.1, WP_012635181.1, WP_012635183.1, WP_012635184.1, WP_012635182.1, WP_015923837.1